Aqp6
Organism: Mus musculus (translated from human by orthology)
Evidence: text mining, prediction, high-throughput screens or automatic expansion of pathway diagrams; not curated as such by hand
Identifier: Q8C4A0
Protein name: Aquaporin-6

Text-mined or predicted regulation:
Transcription factors without a cited paper, each regulates transcription of Aqp6: Ctcf [HOCOMOCO, JASPAR, PAZAR, DoRothEA confidence C]; E2f4, Foxp1, Tfap2c, Znf263 [PAZAR, DoRothEA confidence D]